Organism: Micromonospora haikouensis. Proteins placed by automatic annotation (unreviewed entries).

Other members. Genes: TK50_17415 (A0A0D0WZN1)

Pathway: L-phenylalanine degradation (amino-acid degradation) in Micromonospora haikouensis.
